DTDP-L-rhamnose biosynthesis in Vibrio ishigakensis

Class: Carbohydrate biosynthesis. Proteins placed by automatic annotation (unreviewed entries).

Member: dTDP-4-dehydrorhamnose 3,5-epimerase (EC 5.1.3.13). Genes: JCM19231_3 (A0A0B8P913)
  dTDP-4-dehydro-6-deoxy-alpha-D-glucose = dTDP-4-dehydro-beta-L-rhamnose [RHEA:16969]
Member: dTDP-4-dehydrorhamnose reductase (EC 1.1.1.133). Genes: JCM19231_4354 (A0A0B8NL78), JCM19231_2054 (A0A0B8NST5), JCM19231_2 (A0A0B8P536)
  dTDP-beta-L-rhamnose + NADP(+) = dTDP-4-dehydro-beta-L-rhamnose + NADPH + H(+) [RHEA:21796]
